Organism: Kalanchoe laxiflora
Source: KlaxifloraCyc enzyme list, placed on PMN pathways by enzyme name (computationally predicted pathway/genome database)

Reactions in order:
1. 5-phospho-α-D-ribose 1-diphosphate + uracil => diphosphate + UMP (EC 2.4.2.9)
   enzyme: uracil phosphoribosyltransferase, encoded by Kalax.0816s0004, Kalax.0036s0065, Kalax.0106s0055, Kalax.0110s0056, Kalax.0052s0038, Kalax.0063s0039, Kalax.0402s0033, Kalax.0014s0097, Kalax.0007s0067, Kalax.0159s0054, Kalax.0263s0029, Kalax.0205s0066
2. ATP + UMP => ADP + UDP (EC 2.7.4.22, 2.7.4.14)
   enzyme: UMP kinase, encoded by Kalax.0100s0053, Kalax.0026s0115, Kalax.0118s0054, Kalax.0323s0003, Kalax.0096s0030, Kalax.0131s0005, Kalax.0117s0005, Kalax.1033s0003, Kalax.0596s0034, Kalax.0870s0003, Kalax.1524s0004, Kalax.0091s0063, Kalax.0182s0024, Kalax.0181s0045, Kalax.0210s0052
3. ATP + UDP => ADP + UTP (EC 2.7.4.6)
   no enzyme is linked to this step in the database
4. ATP + UTP + L-glutamine + H2O => 2 H+ + ADP + phosphate + CTP + L-glutamate (EC 6.3.4.2)
   enzyme: CTP synthetase, encoded by Kalax.0039s0035, Kalax.0512s0003, Kalax.0040s0066, Kalax.0397s0033, Kalax.0472s0008, Kalax.0301s0030

Genes (33): Kalax.0816s0004, Kalax.0036s0065, Kalax.0106s0055, Kalax.0110s0056, Kalax.0052s0038, Kalax.0063s0039, Kalax.0402s0033, Kalax.0014s0097, Kalax.0007s0067, Kalax.0159s0054, Kalax.0263s0029, Kalax.0205s0066, Kalax.0100s0053, Kalax.0026s0115, Kalax.0118s0054, Kalax.0323s0003, Kalax.0096s0030, Kalax.0131s0005, Kalax.0117s0005, Kalax.1033s0003, Kalax.0596s0034, Kalax.0870s0003, Kalax.1524s0004, Kalax.0091s0063, Kalax.0182s0024, Kalax.0181s0045, Kalax.0210s0052, Kalax.0039s0035, Kalax.0512s0003, Kalax.0040s0066, Kalax.0397s0033, Kalax.0472s0008, Kalax.0301s0030

The pathway described above is: superpathway of pyrimidine nucleobases salvage

Identifier: PWY-7208
Pathway class: Pyrimidine Nucleotide Salvage
Sub-pathways: pyrimidine nucleobases salvage I; UTP and CTP de novo biosynthesis
Evidence in the reference record: computational

Summary (from the reference record of this pathway):
General Background The essential ribonucleoside triphosphates (UTP and CTP) can be synthesized either de novo (see superpathway of pyrimidine ribonucleotides de novo biosynthesis) or by utilizing free pyrimidine bases (uracil and cytosine) or their nucleosides (uridine and cytidine) by importing them from the environment. Both free bases and nucleosides can be imported into the cell by specialized transporters [PMID 8982282, 22616996, 22857534]. On the other hand, nucleotides (which are phosphorylated) can not be imported due to their negative charge, and thus can not be salvaged from the environment. Salvage is very important for many types of organisms and cells. Studies with the plant Arabidopsis thaliana showed that uracil salvage is necessary for early development [PMID 19563437] and that uridine salvage plays a crucial role in photoassimilate allocation and partioning [PMID 21828290]. The inability to salvage uracil caused a light-dependent dramatic pale-green to albino phenotype, dwarfism and the inability to produce viable progeny in loss-of-function mutants [PMID 19563437]. In mammals it is generally accepted that only the liver and kidney maintain de novo pyrimidine and purine synthesis, and supply other tissues and organs, including the brain, with pyrimidine nucleosides (mainly uridine) and purine nucleosides and bases for nucleotide synthesis [PMID 11782482, 15772079, 16769123]. Any of the pyrimidine bases and pyrimidine nucleosides can in theory serve as a total source of pyrimidine for ribonucleoside triphosphates biosynthesis (and subsequently for deoxyribonucleoside triphosphates synthesis). It is well documented that yeast prefer to salvage nucleobases, while animals prefer the salvage of nucleosides. About This Pathway The key enzyme in the salvage of the pyrimidine nucleobase uracil is (uracil phosphoribosyltransferase (EC 2.4.2.9) (UPRT), which transfers a phosphoribosyl group from 5-phospho-α-D-ribose 1-diphosphate (PRPP) to uracil, generating UMP in a single step. The enzyme is found in archaea, bacteria, lower eukaryotes and plants [PMID 16660311, 216696, 2189783, 8856065, 11773618, 14658380]. This pathway was shown to be the major route for uracil salvage in potato tubers [PMID 12244448]. Mammals lack the enzyme, and thereby are unable to perform the one-step salvage of uracil [PMID 15685165] and are limited to recycling pyrimidine nucleosides via uridine kinases (see pyrimidine ribonucleosides salvage I). Some archaea, bacteria and lower eukaryotes that possess the enzyme cytosine deaminase (EC 3.5.4.1) are also able to salvage exogenously supplied cytosine by converting it to uracil (see pyrimidine nucleobases salvage II). Once the nucleobases are converted to UMP, it can be phosphorylated to form the RNA building blocks UTP and CTP by the enzymes that participate in the de novo biosynthetic pathway, as described in the pathway UTP and CTP de novo biosynthesis.
